Peptidoglycan biosynthesis in Aminipila terrae

Class: Cell wall biogenesis. Proteins placed by automatic annotation (unreviewed entries).

Member: D-alanine--D-alanine ligase (EC 6.3.2.4). Genes: vanA (Ami3637_13565, A0A6P1MHA4), ddl (Ami3637_06565, A0A6P1ML80)
  2 D-alanine + ATP = D-alanyl-D-alanine + ADP + phosphate + H(+) [RHEA:11224]
Member: UDP-N-acetylmuramate dehydrogenase (EC 1.3.1.98). Genes: murB (Ami3637_01945, A0A6P1MDW0)
  UDP-N-acetyl-alpha-D-muramate + NADP(+) = UDP-N-acetyl-3-O-(1-carboxyvinyl)-alpha-D-glucosamine + NADPH + H(+) [RHEA:12248]
Member: glutamate racemase (EC 5.1.1.3). Genes: murI (Ami3637_10245, A0A6P1MGW8)
  L-glutamate = D-glutamate [RHEA:12813]
Member: UDP-N-acetylglucosamine 1-carboxyvinyltransferase (EC 2.5.1.7). Genes: murA (Ami3637_04980, A0A6P1MD42), murA (Ami3637_12130, A0A6P1MEC9)
  phosphoenolpyruvate + UDP-N-acetyl-alpha-D-glucosamine = UDP-N-acetyl-3-O-(1-carboxyvinyl)-alpha-D-glucosamine + phosphate [RHEA:18681]
Member: UDP-N-acetylmuramate--L-alanine ligase (EC 6.3.2.8). Genes: murC (Ami3637_02250, A0A6P1MK20)
  UDP-N-acetyl-alpha-D-muramate + L-alanine + ATP = UDP-N-acetyl-alpha-D-muramoyl-L-alanine + ADP + phosphate + H(+) [RHEA:23372]
Member: peptidoglycan glycosyltransferase (EC 2.4.99.28). Genes: Ami3637_14015 (A0A6P1MH13)
  [GlcNAc-(1->4)-Mur2Ac(oyl-L-Ala-gamma-D-Glu-L-Lys-D-Ala-D-Ala)](n)-di-trans,octa-cis-undecaprenyl diphosphate + beta-D-GlcNAc-(1->4)-Mur2Ac(oyl-L-Ala-gamma-D-Glu-L-Lys-D-Ala-D-Ala)-di-trans,octa-cis-undecaprenyl diphosphate = [GlcNAc-(1->4)-Mur2Ac(oyl-L-Ala-gamma-D-Glu-L-Lys-D-Ala-D-Ala)](n+1)-di-trans,octa-cis-undecaprenyl diphosphate + di-trans,octa-cis-undecaprenyl diphosphate + H(+) [RHEA:23708]
Member: UDP-N-acetylmuramoyl-tripeptide--D-alanyl-D-alanine ligase (EC 6.3.2.10). Genes: murF (Ami3637_12105, A0A6P1MPX2)
  D-alanyl-D-alanine + UDP-N-acetyl-alpha-D-muramoyl-L-alanyl-gamma-D-glutamyl-meso-2,6-diaminopimelate + ATP = UDP-N-acetyl-alpha-D-muramoyl-L-alanyl-gamma-D-glutamyl-meso-2,6-diaminopimeloyl-D-alanyl-D-alanine + ADP + phosphate + H(+) [RHEA:28374]
Member: phospho-N-acetylmuramoyl-pentapeptide-transferase (EC 2.7.8.13). Genes: mraY (Ami3637_12110, A0A6P1MN04)
  UDP-N-acetyl-alpha-D-muramoyl-L-alanyl-gamma-D-glutamyl-meso-2,6-diaminopimeloyl-D-alanyl-D-alanine + di-trans,octa-cis-undecaprenyl phosphate = di-trans,octa-cis-undecaprenyl diphospho-N-acetyl-alpha-D-muramoyl-L-alanyl-D-glutamyl-meso-2,6-diaminopimeloyl-D-alanyl-D-alanine + UMP [RHEA:28386]
Member: undecaprenyldiphospho-muramoylpentapeptide beta-N-acetylglucosaminyltransferase (EC 2.4.1.227). Genes: murG (Ami3637_12125, A0A6P1MLU6)
  di-trans,octa-cis-undecaprenyl diphospho-N-acetyl-alpha-D-muramoyl-L-alanyl-D-glutamyl-meso-2,6-diaminopimeloyl-D-alanyl-D-alanine + UDP-N-acetyl-alpha-D-glucosamine = di-trans,octa-cis-undecaprenyl diphospho-[N-acetyl-alpha-D-glucosaminyl-(1->4)]-N-acetyl-alpha-D-muramoyl-L-alanyl-D-glutamyl-meso-2,6-diaminopimeloyl-D-alanyl-D-alanine + UDP + H(+) [RHEA:31227]
Other members. Genes: amj (Ami3637_01870, A0A6P1MBS8), murJ (Ami3637_06475, A0A6P1MDJ4), Ami3637_05260 (A0A6P1MH18), Ami3637_05875 (A0A6P1MLW8), murE (Ami3637_13545, A0A6P1MPE9), Ami3637_14205 (A0A6P1MQU6), Ami3637_15090 (A0A6P1MR99)
